A KEGG organism pathway
Organism: Rodentibacter caecimuris (Prokaryotes > Bacteria > other Gammaproteobacteria > Rodentibacter)
The steps and any description are KEGG's general ones. This genome's genes are matched to them by orthology.

Reaction sequence 1:
1) Acetyl-CoA <=> Acetyl phosphate. Acetyl-CoA + Orthophosphate <=> CoA + Acetyl phosphate (R00230, EC 2.3.1.8). Catalysed by phosphate acetyltransferase: FEE42_03430.
2) Acetyl phosphate <=> Acetate. ATP + Acetate <=> ADP + Acetyl phosphate (R00315, EC 2.7.2.1). Catalysed by acetate kinase: FEE42_03425.

Further reactions:
* Taurine => 5-L-Glutamyl-taurine. (5-L-Glutamyl)-peptide + Taurine <=> Peptide + 5-L-Glutamyl-taurine (R01687, EC 2.3.2.2). Catalysed by gamma-glutamyltranspeptidase / glutathione hydrolase: ggt (FEE42_08205).

Compounds on the reference map, across all species:
Pyruvate; Acetyl-CoA; L-Glutamate; 2-Oxoglutarate; Acetate; L-Alanine; Acetaldehyde; Sulfite; L-Cysteine; Acetyl phosphate; Taurine; L-Cysteate; Hypotaurine; Sulfoacetaldehyde; 3-Sulfino-L-alanine; Cysteamine; Taurocyamine; N-Phosphotaurocyamine; Taurocholate; 2-Hydroxyethanesulfonate; 5-L-Glutamyl-taurine; Aminoacetaldehyde; Sulfoacetate; Sulfoacetyl-CoA

Name of this pathway: Taurine and hypotaurine metabolism - Rodentibacter caecimuris
KEGG pathway rhey00430
Class: Metabolism > Metabolism of other amino acids

Modules complete in this genome:
* Phosphate acetyltransferase-acetate kinase pathway, acetyl-CoA => acetate (M00579)

Related pathways:
* Cysteine and methionine metabolism; Cyanoamino acid metabolism; Glutathione metabolism; Pyruvate metabolism; Sulfur metabolism
